Organism: Dioscorea dumetorum
Source: MapMan bin assignment (PLAZA 5.0)

Genes assigned to this bin (5):
DDU002G0560, DDU029G0169, DDU262G0004, DDU689G0078, DDU920G0005

MapMan bin: Solute transport > carrier-mediated transport > MFS superfamily > nitrate transporter (NRT2)
Identifier: 24.2.2.10
Parent bin: Solute transport > carrier-mediated transport > MFS superfamily
